# Pyruvate metabolism - Fretibacter rubidus
KEGG pathway frb00620
Organism: Fretibacter rubidus (Prokaryotes > Bacteria > Alphaproteobacteria > Fretibacter)
Genes are placed on KEGG's reference pathway by orthology. The organism may not use every step.
Only part of this genome's gene assignments is listed here.
Class: Metabolism > Carbohydrate metabolism

Pyruvate oxidation, pyruvate => acetyl-CoA (module M00307, complete in this genome)
(1) Pyruvate + Thiamin diphosphate => 2-(alpha-Hydroxyethyl)thiamine diphosphate. Pyruvate + Thiamin diphosphate <=> 2-(alpha-Hydroxyethyl)thiamine diphosphate + CO2 (R00014, EC 1.2.4.1). Catalysed by pyruvate dehydrogenase E1 component subunit alpha: pdhA (AB6B37_04790); pyruvate dehydrogenase E1 component subunit beta: AB6B37_04805.
(2) 2-(alpha-Hydroxyethyl)thiamine diphosphate + Enzyme N6-(lipoyl)lysine <=> [Dihydrolipoyllysine-residue acetyltransferase] S-acetyldihydrolipoyllysine + Thiamin diphosphate (R03270, EC 1.2.4.1). Catalysed by pyruvate dehydrogenase E1 component subunit alpha: pdhA; pyruvate dehydrogenase E1 component subunit beta: AB6B37_04805.
(3) [Dihydrolipoyllysine-residue acetyltransferase] S-acetyldihydrolipoyllysine <=> Acetyl-CoA + Enzyme N6-(dihydrolipoyl)lysine. Acetyl-CoA + Enzyme N6-(dihydrolipoyl)lysine <=> CoA + [Dihydrolipoyllysine-residue acetyltransferase] S-acetyldihydrolipoyllysine (R02569, EC 2.3.1.12). Catalysed by pyruvate dehydrogenase E2 component (dihydrolipoyllysine-residue acetyltransferase): AB6B37_04815.
  Alternative to steps 1-3: Pyruvate => Acetyl-CoA. Pyruvate + CoA + NAD+ <=> Acetyl-CoA + CO2 + NADH + H+ (R00209, EC 1.2.1.104). Catalysed by pyruvate dehydrogenase E1 component subunit alpha: pdhA; pyruvate dehydrogenase E1 component subunit beta: AB6B37_04805; dihydrolipoyl dehydrogenase: lpdA (AB6B37_00200), lpdA (AB6B37_04825); pyruvate dehydrogenase E2 component (dihydrolipoyllysine-residue acetyltransferase): AB6B37_04815.
(4) Enzyme N6-(dihydrolipoyl)lysine <=> Enzyme N6-(lipoyl)lysine. Enzyme N6-(dihydrolipoyl)lysine + NAD+ <=> Enzyme N6-(lipoyl)lysine + NADH + H+ (R07618, EC 1.8.1.4). Catalysed by dihydrolipoyl dehydrogenase: lpdA.

CAM (Crassulacean acid metabolism), light (module M00169, complete in this genome)
(1) (S)-Malate <=> Pyruvate + CO2. (S)-Malate + NADP+ <=> Pyruvate + CO2 + NADPH + H+ (R00216, EC 1.1.1.40). Catalysed by malate dehydrogenase (oxaloacetate-decarboxylating)(NADP+): AB6B37_08975.
(2) Pyruvate <=> Phosphoenolpyruvate. ATP + Pyruvate + Orthophosphate <=> AMP + Phosphoenolpyruvate + Diphosphate (R00206, EC 2.7.9.1). Catalysed by pyruvate, orthophosphate dikinase: ppdK (AB6B37_00765).

Further reactions
  Oxaloacetate <=> (S)-Malate. (S)-Malate + NAD+ <=> Oxaloacetate + NADH + H+ (R00342, EC 1.1.1.37). Catalysed by malate dehydrogenase: mdh (AB6B37_00130).
  Phosphoenolpyruvate => Pyruvate. ATP + Pyruvate <=> ADP + Phosphoenolpyruvate (R00200, EC 2.7.1.40). Catalysed by pyruvate kinase: pyk (AB6B37_10630).
  Acetate <=> Acetyl adenylate. ATP + Acetate <=> Diphosphate + Acetyl adenylate (R00316, EC 6.2.1.1). Catalysed by acetyl-CoA synthetase: acs (AB6B37_11125).
  Acetyl adenylate <=> Acetyl-CoA. Acetyl adenylate + CoA <=> AMP + Acetyl-CoA (R00236, EC 6.2.1.1). Catalysed by acetyl-CoA synthetase: acs.
  Acetyl-CoA => Acetoacetyl-CoA. 2 Acetyl-CoA <=> CoA + Acetoacetyl-CoA (R00238, EC 2.3.1.9). Catalysed by acetyl-CoA C-acetyltransferase: AB6B37_00685, AB6B37_14520.
  Acetyl-CoA => (S)-Malate. (S)-Malate + CoA <=> Acetyl-CoA + H2O + Glyoxylate (R00472, EC 2.3.3.9). Catalysed by malate synthase: aceB (AB6B37_06590).
  Acetyl-CoA => Malonyl-CoA. ATP + Acetyl-CoA + HCO3- <=> ADP + Orthophosphate + Malonyl-CoA (R00742, EC 6.4.1.2). Catalysed by acetyl-CoA carboxylase, biotin carboxylase subunit: accC (AB6B37_07705); acetyl-CoA carboxylase carboxyl transferase subunit beta: accD (AB6B37_12635); acetyl-CoA carboxylase biotin carboxyl carrier protein: accB (AB6B37_07700).
  Phosphoenolpyruvate => Pyruvate. Nucleoside triphosphate + Pyruvate <=> NDP + Phosphoenolpyruvate (R02320, EC 2.7.1.40). Catalysed by pyruvate kinase: pyk.
  (S)-Malate <=> Fumarate. (S)-Malate <=> Fumarate + H2O (R01082, EC 4.2.1.2). Catalysed by fumarate hydratase, class II: fumC (AB6B37_05630).
  Ethanol <=> Acetaldehyde. Ethanol + NAD+ <=> Acetaldehyde + NADH + H+ (R00754, EC 1.1.1.1). Catalysed by S-(hydroxymethyl)glutathione dehydrogenase / alcohol dehydrogenase: AB6B37_02390, AB6B37_07280.

Modules complete in this genome
  Pyruvate oxidation, pyruvate => acetyl-CoA (M00307)
  CAM (Crassulacean acid metabolism), light (M00169)
